Malonyl-CoA biosynthesis in Mesorhizobium sanjuanii

Class: Lipid metabolism. Proteins placed by automatic annotation (unreviewed entries).

Sub-pathway: malonyl-CoA from acetyl-CoA
Step 1 of 1: biotin carboxylase (EC 6.3.4.14). Genes: accC (CN311_30190, A0A2A6F6E8)
  N(6)-biotinyl-L-lysyl-[protein] + hydrogencarbonate + ATP = N(6)-carboxybiotinyl-L-lysyl-[protein] + ADP + phosphate + H(+) [RHEA:13501]
Step 1 of 1: acetyl-CoA carboxytransferase (EC 2.1.3.15). Genes: accA (CN311_13630, A0A2A6FG01), accD (CN311_09220, A0A2A6FHC0)
  N(6)-carboxybiotinyl-L-lysyl-[protein] + acetyl-CoA = N(6)-biotinyl-L-lysyl-[protein] + malonyl-CoA [RHEA:54728]
